# Cellular respiration > oxidative phosphorylation > cytochrome c oxidase complex > core components > component COX5c

Organism: Citrus clementina
Source: MapMan bin assignment (PLAZA 5.0)

Genes assigned to this bin (1):
- LOC18050885 (putative cytochrome c oxidase subunit 5C-4)

Identifier: 2.4.5.1.5
Parent bin: Cellular respiration > oxidative phosphorylation > cytochrome c oxidase complex > core components
